131111.13 (emmamglass/Bacterial_Pathogens_GENRE_Database): Pantothenate and CoA biosynthesis
Organism: Schaalia turicensis
12 reactions and 11 genes.
The model file names no subsystems; reactions are grouped by the subsystem or pathway that their identifiers have in BiGG, VMH, KEGG or MetaCyc, so a group may be only a fragment of its pathway.
Identifiers like acad:UA74_21000 are KEGG genes, often of other species, which seem to stand in for this genome's matching genes.

- apo-ACP + CoA <=> Adenosine 3-5-bisphosphate + ACP in the cytosol. CoA:apo-[acyl-carrier-protein] pantetheinephosphotransferase (EC 2.7.8.-, 2.7.8.7), encoded by acad:UA74_21000.
- 2 Pyruvate + H+ => ALCTT + CO2 in the cytosol. Acetolactate Synthase (EC 2.2.1.6), encoded by soo:FBF35_06850 or soo:FBF35_06855.
- NADPH + H+ + ALCTT <=> 2,3-Dihydroxy-isovalerate + NADP in the cytosol. 2,3-Dihydroxy-3-Methylbutanoate:Nadp+ Oxidoreductase (Isomerizing) (EC 1.1.1.86), encoded by soo:FBF35_06845.
- 2,3-Dihydroxy-isovalerate => H2O + 3-Methyl-2-oxobutanoate in the cytosol. 2,3-Dihydroxy-3-methylbutanoate hydro-lyase (EC 4.2.1.9), encoded by mcu:HMPREF0573_11178.
- Pantoate + NADP <=> 2-Dehydropantoate + NADPH + H+ in the cytosol. (R)-Pantoate:NADP+ 2-oxidoreductase (EC 1.1.1.169), encoded by sdz:Asd1617_00381 or gar:AOZ07_02360.
- Pantetheine + ATP <=> Phosphopantetheine + ADP + H+ in the cytosol. ATP:pantothenate 4'-phosphotransferase (EC 2.7.1.33, 2.7.1.34), encoded by amy:ADJ76_00545.
- ATP + Phosphopantetheine => PPi + Dephospho-CoA in the cytosol. Pantetheine-Phosphate Adenylyltransferase (EC 2.7.7.3), encoded by soo:FBF35_06395.
- ATP + Dephospho-CoA => ADP + CoA + H+ in the cytosol. Dephospho-Coa Kinase (EC 2.7.1.24), encoded by asg:FB03_01980.
- ATP + PAN <=> ADP + H+ + 4-phosphopantothenate in the cytosol. ATP:pantothenate 4'-phosphotransferase (EC 2.7.1.33), encoded by amy:ADJ76_00545.
- 4-phosphopantothenate + CTP + L-Cysteine => PPi + CMP + 2 H+ + (R)-4'-Phosphopantothenoyl-L-cysteine in the cytosol. (R)-4'-Phosphopantothenate:L-Cysteine Ligase (EC 6.3.2.5), encoded by soo:FBF35_05275.
- (R)-4'-Phosphopantothenoyl-L-cysteine + H+ => Phosphopantetheine + CO2 in the cytosol. N-[(R)-4'-Phosphopantothenoyl]-L-cysteine carboxy-lyase (EC 4.1.1.36), encoded by soo:FBF35_05275.
- N-Pantothenoylcysteine + ATP <=> ADP + H+ + (R)-4'-Phosphopantothenoyl-L-cysteine in the cytosol. ATP:pantothenate 4'-phosphotransferase (EC 2.7.1.33), encoded by amy:ADJ76_00545.